Path2Models BMID000000141799: Glucosinolate biosynthesis
Organism: Pan troglodytes
3 reactions and 3 genes.
The model assigns no subsystems; reactions are grouped by the KEGG pathway of their KEGG reaction, so a group may be only a fragment of its pathway. Arrows are two-way because the pipeline did not curate directions.

1. L-Valine:2-oxoglutarate aminotransferase (MNXR32586_i), EC 2.6.1.42, 2.6.1.6
   3-methyl-2-oxobutanoate + L-glutamate <=> L-valine zwitterion + 2-oxoglutarate  (intracellular)
   Genes: BCAT2 or BCAT1
   KEGG R01214

2. L-Isoleucine:2-oxoglutarate aminotransferase (MNXR31743_i), EC 2.6.1.42, 2.6.1.67
   2-oxoglutarate + L-isoleucine zwitterion <=> (S)-3-methyl-2-oxovalerate + L-glutamate  (intracellular)
   Genes: BCAT2 or BCAT1 or IL4I1
   KEGG R02199

3. L-Leucine:2-oxoglutarate aminotransferase (MNXR31792_i), EC 2.6.1.42, 2.6.1.6, 2.6.1.67
   4-methyl-2-oxopentanoate + L-glutamate <=> L-leucine zwitterion + 2-oxoglutarate  (intracellular)
   Genes: BCAT2 or BCAT1
   KEGG R01090

Genes: BCAT2, BCAT1, IL4I1